Prephenate biosynthesis in Cryptococcus neoformans

Class: Metabolic intermediate biosynthesis. Proteins placed by automatic annotation (unreviewed entries).

Sub-pathway: prephenate from chorismate
Step 1 of 1: chorismate mutase (EC 5.4.99.5). Genes: Q96VZ8
  chorismate = prephenate [RHEA:13897]
